AGORA2 Eubacterium yurii subsp margaretiae ATCC 43715: Phenylalanine metabolism
Organism: Eubacterium yurii subsp margaretiae ATCC 43715
5 reactions and 5 genes.

reaction | equation | compartment | EC | gene rule | PMID
3-dehydroquinate dehydratase, irreversible | 3-Dehydroquinate → 3-Dehydroshikimate + H2O | cytosol | 4.2.1.10 | HMPREF0379_RS06965 | -
shikimate dehydrogenase | 3-Dehydroshikimate + H+ + NADPH ⇌ NADP+ + Shikimate | cytosol | 1.1.1.25 | HMPREF0379_RS03520 | -
shikimate kinase | ATP + Shikimate → ADP + H+ + Shikimate 5-phosphate | cytosol | 2.7.1.71 | HMPREF0379_RS02580 | -
3-phosphoshikimate 1-carboxyvinyltransferase | Phosphoenolpyruvate + Shikimate 5-phosphate ⇌ 5-O-(1-Carboxyvinyl)-3-phosphoshikimate + phosphate | cytosol | 2.5.1.19 | HMPREF0379_RS02570 | -
chorismate synthase | 5-O-(1-Carboxyvinyl)-3-phosphoshikimate → chorismate + phosphate | cytosol | 4.2.3.5 | HMPREF0379_RS02575 | -